Organism: Ziziphus jujuba
Source: PlantRegMap
Method: promoter motif matches that lie in conserved elements or pass the FunTFBS conservation filter

Targets with a functional binding site (FunTFBS) (13):
LOC107428875, LOC107434808, LOC107411921, LOC107413894, LOC107427780, LOC107434159, LOC107423922, LOC107427887, LOC107411248, LOC107435497, LOC107410799, LOC107427419, LOC107415607

Targets with a motif in a conserved element (142):
LOC107403543, LOC107403585, LOC107403941, LOC107403981, LOC107404101, LOC107404355, LOC107404378, LOC107404707, LOC107405410, LOC107406101, LOC107406664, LOC107406802, LOC107407835, LOC107410256, LOC107410859, LOC107411050, LOC107411301, LOC107411327, LOC107411434, LOC107411547, LOC107411573, LOC107411616, LOC107412122, LOC107412229, LOC107412363,
LOC107412503, LOC107412808, LOC107413020, LOC107413137, LOC107413149, LOC107413457, LOC107413469, LOC107413536, LOC107413636, LOC107413913, LOC107414013, LOC107414014, LOC107414037, LOC107414051, LOC107414097, LOC107414148, LOC107414350, LOC107415059, LOC107415525, LOC107415549, LOC107415623, LOC107416367, LOC107416621, LOC107416872, LOC107417004,
LOC107417077, LOC107417355, LOC107417885, LOC107417977, LOC107418255, LOC107418682, LOC107418861, LOC107419055, LOC107419134, LOC107419466, LOC107419631, LOC107420262, LOC107420294, LOC107420350, LOC107420356, LOC107420752, LOC107420753, LOC107421173, LOC107421189, LOC107421479, LOC107421964, LOC107422017, LOC107422623, LOC107422838, LOC107422888,
LOC107423302, LOC107423580, LOC107423921, LOC107424059, LOC107424104, LOC107424208, LOC107424755, LOC107424873, LOC107424917, LOC107425024, LOC107425163, LOC107425480, LOC107425545, LOC107425644, LOC107426087, LOC107426327, LOC107426548, LOC107426985, LOC107427001, LOC107427531, LOC107427603, LOC107427669, LOC107427698, LOC107427925, LOC107428262,
LOC107428417, LOC107429153, LOC107429219, LOC107429489, LOC107429602, LOC107429610, LOC107429786, LOC107429991, LOC107430254, LOC107430655, LOC107430723, LOC107430911, LOC107430914, LOC107430919, LOC107430921, LOC107431049, LOC107431393, LOC107431499, LOC107432058, LOC107432528, LOC107432538, LOC107432620, LOC107432737, LOC107432870, LOC107433060,
LOC107433475, LOC107433572, LOC107433600, LOC107433807, LOC107433854, LOC107434096, LOC107434316, LOC107434567, LOC107434648, LOC107434814, LOC107434915, LOC107434956, LOC107435181, LOC107435233, LOC107435354, LOC107435599, TRNAG-UCC

Regulon: LOC107434526 targets
Product: transcription factor bHLH80
